# Photosynthesis > photophosphorylation > chlororespiration > NADH dehydrogenase-like (NDH) complex > assembly and maintenance > Cpn60 chaperonin heterodimer

Organism: Carica papaya
Source: MapMan bin assignment (PLAZA 5.0)

Photosynthesis > photophosphorylation > chlororespiration > NADH dehydrogenase-like (NDH) complex > assembly and maintenance > Cpn60 chaperonin heterodimer > subunit alpha (2):
- Cpa.g.sc30.160
- Cpa.g.sc65.23

Photosynthesis > photophosphorylation > chlororespiration > NADH dehydrogenase-like (NDH) complex > assembly and maintenance > Cpn60 chaperonin heterodimer > subunit beta (2):
- Cpa.g.sc53.5
- Cpa.g.sc161.12

Identifier: 1.1.8.1.6.2
Parent bin: Photosynthesis > photophosphorylation > chlororespiration > NADH dehydrogenase-like (NDH) complex > assembly and maintenance
Child terms with annotated genes: Photosynthesis > photophosphorylation > chlororespiration > NADH dehydrogenase-like (NDH) complex > assembly and maintenance > Cpn60 chaperonin heterodimer > subunit alpha (2); Photosynthesis > photophosphorylation > chlororespiration > NADH dehydrogenase-like (NDH) complex > assembly and maintenance > Cpn60 chaperonin heterodimer > subunit beta (2)
